Pathway: Biosynthesis of siderophore group nonribosomal peptides - Streptomyces rapamycinicus
KEGG pathway src01053
Organism: Streptomyces rapamycinicus (Prokaryotes > Bacteria > Actinomycetota > Streptomyces)
Genes are placed on KEGG's reference pathway by orthology. The organism may not use every step.
Class: Metabolism > Metabolism of terpenoids and polyketides

Reactions
Chorismate <=> Isochorismate (R01717, EC 5.4.4.2). Catalysed by isochorismate synthase: M271_03660.
(2S,3S)-2,3-Dihydro-2,3-dihydroxybenzoate => 2,3-Dihydroxybenzoate. (2S,3S)-2,3-Dihydro-2,3-dihydroxybenzoate + NAD+ <=> 2,3-Dihydroxybenzoate + NADH + H+ (R01505, EC 1.3.1.28). Catalysed by 2,3-dihydro-2,3-dihydroxybenzoate dehydrogenase: M271_03640.
2,3-Dihydroxybenzoate => Enterochelin. 6 ATP + 3 2,3-Dihydroxybenzoate + 3 L-Serine <=> Enterochelin + 6 AMP + 6 Diphosphate (R07644, EC 6.3.2.14). Catalysed by 2,3-dihydroxybenzoate---[aryl-carrier protein] ligase: M271_09920; L-serine---[L-seryl-carrier protein] ligase: M271_30130.
Isochorismate => Salicylate. Isochorismate <=> Salicylate + Pyruvate (R06602, EC 4.2.99.21). Catalysed by salicylate synthetase: M271_09900.

Other genes on the map
M271_09930: hypothetical protein [K12239; EC 6.2.1.69]
M271_09960: hypothetical protein [K12240; EC 6.2.1.69]
